Protein homeostasis > ubiquitin-proteasome system > ubiquitin-fold protein conjugation > Cullin-based ubiquitylation complexes
Brassica napus, MapMan bin assignment (PLAZA 5.0)

Identifier: 19.2.2.8
Parent bin: Protein homeostasis > ubiquitin-proteasome system > ubiquitin-fold protein conjugation
Child terms with annotated genes: Protein homeostasis > ubiquitin-proteasome system > ubiquitin-fold protein conjugation > Cullin-based ubiquitylation complexes > SKP1-CUL1-FBX (SCF) E3 ubiquitin ligase complexes (260); Protein homeostasis > ubiquitin-proteasome system > ubiquitin-fold protein conjugation > Cullin-based ubiquitylation complexes > CUL3-BTB E3 ubiquitin ligase complexes (116); Protein homeostasis > ubiquitin-proteasome system > ubiquitin-fold protein conjugation > Cullin-based ubiquitylation complexes > CUL4-DDB1 E3 ubiquitin ligase complexes (39)

Protein homeostasis > ubiquitin-proteasome system > ubiquitin-fold protein conjugation > Cullin-based ubiquitylation complexes > SKP1-CUL1-FBX (SCF) E3 ubiquitin ligase complexes (260):
C06p27440 C03p57300 A10p01610 C06p18770 A09p02000 A03p07140 C08p36430 A06p16270 A01p07610 A01p10310 C06p31540 A07p15970 A09p25790 A01p12820 C08p12190 A06p30150 A09p63870 A02p03030 A02p42850 A03p10130 C02p57550 A10p10330 A09p64250 C07p13230 C06p49880
C08p35090 A07p28110 C03p42040 C03p35590 C04p05620 A02p29730 C09p11140 C08p53060 C08p22090 A09p10860 C03p88610 BNapus_Darmor_BZH_scaffold_38p01510 C05p11330 A02p25680 C08p04700 A09p53650 C06p32250 C04p06840 C09p13220 A09p11180 A10p04770 A06p46630 C07p23260 C07p28440 A02p28350
A03p28340 C08p29800 A09p47600 A07p24940 C02p33540 C01p12260 C03p62920 A01p24280 A09p36340 C03p37760 A03p63980 C03p86160 A07p16390 A09p52200 A02p38240 C03p00270 C07p58070 A02p22010 A02p26050 A07p13790 C09p02100 A08p10880 C07p23250 A06p09620 C03p08130
C09p34450 A04p01010 A08p28580 C04p49930 A08p36110 C01p30100 A08p27760 A03p60210 A01p30160 C09p12800 A02p11260 C05p09520 A07p14640 A02p18040 A08p04380 A04p05190 C09p73060 C07p41280 A07p25600 A02p06320 A02p20350 C07p29370 C09p42540 A03p07310 A07p43350
C07p58100 A05p21540 A10p19430 A03p60160 C01p15440 A10p04210 C08p35020 A06p04170 C07p23210 A06p09540 C08p29670 A07p15950 C05p36270 C04p27250 A07p42630 C07p41450 C08p02400 C03p36510 C08p31760 A09p26950 A04p01930 C04p31230 A07p15920 C09p31090 A03p29650
C02p40630 C04p37930 A09p49390 C03p11670 A09p47410 A07p16710 C01p38310 C04p45620 C07p33270 A03p29450 A07p25480 A05p02080 A05p05900 C07p58110 A03p60200 A07p43410 C06p51220 C07p24600 A06p43570 A07p16820 C09p42490 C05p01600 A09p52360 A07p20110 C01p35560
C02p44930 A08p28960 C06p03430 C07p61440 A02p33040 C03p51460 A09p09460 C06p52070 C08p35000 C06p26870 A10p15260 C08p35070 A03p25410 A08p19150 C08p35050 C06p26510 C08p21420 A09p42560 A03p00120 A07p08490 C07p21530 A03p29660 C08p04660 A06p04160 C05p04390
C01p08250 A07p33820 C08p29620 A09p24210 C02p18620 C06p03420 C07p58120 A01p40320 A09p52340 C09p06010 C02p50810 C02p47130 A01p28080 A04p12050 C07p03210 C07p20260 C07p33680 A03p30260 A10p32250 C04p38040 A06p17870 C04p12860 C01p08260 A09p53460 A04p05350
A09p64680 A08p17210 A07p28640 A04p11970 C06p10530 C07p03220 C05p29040 C04p02490 C09p37740 A04p15640 C03p35920 A03p29440 C08p48850 A06p46120 C09p27770 A09p52350 A07p01550 A07p41470 C04p45700 C08p47860 A05p10460 C07p33690 A03p30990 C09p55650 A09p10830
C02p35390 A06p07910 C07p05950 A09p68440 C07p24090 C06p43110 C04p14430 A06p37150 A09p05510 A06p00120 C08p48500 A09p21700 A02p16790 A07p01860 C06p27590 C05p21340 C03p34250 A10p04730 C09p49770 C04p32760 C09p32680 C03p30310 C05p20770 A03p42040 C08p36270
A09p29780 C03p08380 C04p32770 A02p25510 C08p20820 C02p62780 C07p24440 C05p18670 A03p66760 A03p34570

Protein homeostasis > ubiquitin-proteasome system > ubiquitin-fold protein conjugation > Cullin-based ubiquitylation complexes > CUL3-BTB E3 ubiquitin ligase complexes (116):
C07p24160, A03p09250, A05p01530, A06p29890, A06p19320, A05p41780, A03p65350, A04p17590, A06p31000, C05p04060, A01p34910, C09p57480, A01p06460, C05p24120, A01p01370, A03p25530, C05p20790, A04p23770, C03p26360, A10p20690, A09p40250, C03p26970, A05p01700, C09p09740, C01p44270,
A03p28040, C04p60210, A10p01630, C03p93190, C07p39430, A03p31920, C08p02110, C03p42020, C03p59550, C02p10570, A04p27880, A07p25610, C01p01550, C03p10780, A09p44530, A08p03260, C01p07110, A07p16520, A07p22840, C02p64520, A01p25570, A09p10530, C07p62470, C03p11940, A03p66000,
C03p33900, C03p50640, C04p52350, C05p01630, A10p04450, C09p10900, C04p67560, C03p63470, A03p22260, A04p30280, A03p65330, C03p79270, BNapus_Darmor_BZH_scaffold_78p00330, C01p32010, A03p22740, C08p23350, A09p68420, C09p12480, C02p10250, C08p36450, BNapus_Darmor_BZH_scaffold_38p01220, A03p34550, C07p62490, C05p00400, C04p01730,
A02p44250, A06p38900, A02p42610, A05p01710, A08p00320, A09p49210, A06p17890, C08p02180, C08p31550, C02p62520, A03p22730, C03p30450, A01p41380, A09p00490, C03p26960, C03p38940, A03p41400, A08p36330, C04p01980, C03p89550, A06p32920, A08p22680, C09p00370, C05p61020, C08p53020,
C06p23390, A09p09310, A03p10400, A05p16920, C04p01960, C08p22770, A07p16430, A09p43120, C03p61960, A09p53670, A10p00370, C08p25110, C07p24220, C03p26980, C06p27600, A08p27570

Protein homeostasis > ubiquitin-proteasome system > ubiquitin-fold protein conjugation > Cullin-based ubiquitylation complexes > CUL4-DDB1 E3 ubiquitin ligase complexes (39):
A01p03400, A01p38650, A02p29760, A03p25580, A03p28870, A05p01450, A05p12680, A05p18630, A05p34130, A05p35890, A06p21330, A06p46090, A07p00380, A08p15280, A08p24210, A09p22170, A09p25340, A09p28110, A10p26740, C01p03710, C01p49140, C02p47170, C03p30510, C03p34900, C03p70070,
C03p77110, C03p83520, C04p01640, C04p16610, C05p51880, C05p54320, C06p14450, C07p00800, C07p29430, C09p15190, C09p28330, C09p32340, C09p35610, C09p65890
